Lipoprotein biosynthesis (diacylglyceryl transfer) in Pontibacter qinzhouensis

Class: Protein modification. Proteins placed by automatic annotation (unreviewed entries).

Member: phosphatidylglycerol--prolipoprotein diacylglyceryl transferase (EC 2.5.1.145). Genes: lgt (FVR03_11480, A0A5C8K8D5)
  L-cysteinyl-[prolipoprotein] + a 1,2-diacyl-sn-glycero-3-phospho-(1'-sn-glycerol) = an S-1,2-diacyl-sn-glyceryl-L-cysteinyl-[prolipoprotein] + sn-glycerol 1-phosphate + H(+) [RHEA:56712]
